A KEGG organism pathway
Organism: Sphingomonas rhizophila (Prokaryotes > Bacteria > Alphaproteobacteria > Sphingomonas)
Projected from a reference pathway through KEGG orthologs, so not all of it need apply to this organism.

## Reaction sequence 1 (genes listed for only part of it)
1. L-Aspartate => Iminoaspartate. L-Aspartate + Oxygen <=> Iminoaspartate + Hydrogen peroxide (R00481, EC 1.4.3.16). Catalysed by L-aspartate oxidase: nadB (H9L12_11440).
2. Iminoaspartate => Quinolinate. Quinolinate + 2 H2O + Orthophosphate <=> Iminoaspartate + Glycerone phosphate (R04292, EC 2.5.1.72). Catalysed by quinolinate synthase: nadA (H9L12_07735).
3. Quinolinate => Nicotinate D-ribonucleotide. Nicotinate D-ribonucleotide + Diphosphate + CO2 <=> Quinolinate + 5-Phospho-alpha-D-ribose 1-diphosphate (R03348, EC 2.4.2.19). Catalysed by nicotinate-nucleotide pyrophosphorylase (carboxylating): nadC (H9L12_07305).
4. Nicotinate D-ribonucleotide <=> Deamino-NAD+. ATP + Nicotinate D-ribonucleotide <=> Diphosphate + Deamino-NAD+ (R03005, EC 2.7.7.18). Catalysed by nicotinate-nucleotide adenylyltransferase: H9L12_09575.
5. Deamino-NAD+ => NAD+. Reaction R00189 or R00257. No gene is listed for this step.

## Further reactions
* Succinate semialdehyde => Succinate. Succinate semialdehyde + NAD+ + H2O <=> Succinate + NADH + H+ (R00713, EC 1.2.1.16). Catalysed by succinate-semialdehyde dehydrogenase / glutarate-semialdehyde dehydrogenase: H9L12_07850.
* Succinate semialdehyde => Succinate. Succinate semialdehyde + NADP+ + H2O <=> Succinate + NADPH + H+ (R00714, EC 1.2.1.16, 1.2.1.79). Catalysed by succinate-semialdehyde dehydrogenase / glutarate-semialdehyde dehydrogenase: H9L12_07850.
* Nicotinate D-ribonucleotide => Nicotinate D-ribonucleoside. Nicotinate D-ribonucleotide + H2O <=> Nicotinate D-ribonucleoside + Orthophosphate (R03346, EC 3.1.3.5). Catalysed by 5'-nucleotidase: H9L12_03505; 5'/3'-nucleotidase: surE (H9L12_03975).
* Deamino-NAD+ => Nicotinate D-ribonucleotide. Deamino-NAD+ + H2O <=> AMP + Nicotinate D-ribonucleotide (R03004, EC 3.6.1.22, 3.6.1.9). Catalysed by NAD+ diphosphatase: nudC (H9L12_09665); nucleoside triphosphate diphosphatase: mazG (H9L12_05015).
* NAD+ => Nicotinamide D-ribonucleotide. NAD+ + H2O <=> AMP + Nicotinamide D-ribonucleotide (R00103, EC 3.6.1.22, 3.6.1.9). Catalysed by NAD+ diphosphatase: nudC; nucleoside triphosphate diphosphatase: mazG.
* Nicotinamide D-ribonucleotide <=> NAD+. ATP + Nicotinamide D-ribonucleotide <=> Diphosphate + NAD+ (R00137, EC 2.7.7.18). Catalysed by nicotinate-nucleotide adenylyltransferase: H9L12_09575.
* NAD+ => NADP+. ATP + NAD+ <=> ADP + NADP+ (R00104, EC 2.7.1.23). Catalysed by NAD+ kinase: H9L12_04550.
* NAD+ => Nicotinamide. NAD+ + Histone N6-acetyl-L-lysine + H2O <=> Nicotinamide + Histone-L-lysine + O-Acetyl-ADP-ribose + H+ (R10633, EC 2.3.1.286). Catalysed by NAD-dependent protein deacetylase/lipoamidase: H9L12_06835.
* NAD+ => Nicotinamide. NAD+ + Protein N6-acetyl-L-lysine + H2O <=> Nicotinamide + Protein lysine + O-Acetyl-ADP-ribose + H+ (R10634, EC 2.3.1.286). Catalysed by NAD-dependent protein deacetylase/lipoamidase: H9L12_06835.
* NAD+ <=> NADP+. NADPH + NAD+ + H+ <=> NADP+ + NADH + H+ (R13176, EC 7.1.1.1). Catalysed by proton-translocating NAD(P)+ transhydrogenase subunit alpha: H9L12_03795, H9L12_03805; proton-translocating NAD(P)+ transhydrogenase subunit beta: H9L12_03810.
* Nicotinamide D-ribonucleotide => Nicotinate D-ribonucleotide. Nicotinamide D-ribonucleotide + H2O <=> Nicotinate D-ribonucleotide + Ammonia (R02322, EC 3.5.1.42). Catalysed by nicotinamide-nucleotide amidase: H9L12_04980.
* Nicotinamide D-ribonucleotide => Nicotinamide-beta-riboside. Nicotinamide D-ribonucleotide + H2O <=> Nicotinamide-beta-riboside + Orthophosphate (R02323, EC 3.1.3.5). Catalysed by 5'-nucleotidase: H9L12_03505; 5'/3'-nucleotidase: surE.

The pathway described above: Nicotinate and nicotinamide metabolism - Sphingomonas rhizophila
KEGG pathway srhi00760
Class: Metabolism > Metabolism of cofactors and vitamins
